# Homologous recombination - Arvicanthis niloticus (African grass rat)
KEGG pathway anu03440
Organism: Arvicanthis niloticus (African grass rat) (Eukaryotes > Animals > Mammals > Rodents)
The steps and any description are KEGG's general ones. This genome's genes are matched to them by orthology.
Class: Genetic Information Processing > Replication and repair

Homologous recombination (HR) is essential for the accurate repair of DNA double-strand breaks (DSBs), potentially lethal lesions. HR takes place in the late S-G2 phase of the cell cycle and involves the generation of a single-stranded region of DNA, followed by strand invasion, formation of a Holliday junction, DNA synthesis using the intact strand as a template, branch migration and resolution. It is investigated that RecA/Rad51 family proteins play a central role. The breast cancer susceptibility protein Brca2 and the RecQ helicase BLM (Bloom syndrome mutated) are tumor suppressors that maintain genome integrity, at least in part, through HR.

Interactions and regulation (reference wiring, genes placed by orthology):
Key: -> activation, -| inhibition, => induced expression, =| repressed expression, --- binding, -+- dissociation, ..> indirect effect, -/- lost interaction, ... state change.
Atm phosphorylates Brca1
Brca1 --- Brip1; Bard1; Rbbp8; Palb2; Abraxas1
Brca1 is linked to Brca2 and Sem1 (relation type not given)
Rbbp8 --- Mre11
Brip1 --- Topbp1
Brca2 --- Sem1
Palb2 --- Brca2
Rad50 --- Mre11; Rbbp8
Rad50 is linked to Nbn (relation type not given)
Babam1 --- Babam2/117701723 [BRE]; Brcc3/143436164 [BRCC3]; Abraxas1
Babam1 is linked to Uimc1 (relation type not given)
Sycp3 -| Brca2

Genes:
Pnpt1 (117712657): polyribonucleotide nucleotidyltransferase 1, mitochondrial [K00962; EC 2.7.7.8]
Cdk1 (117724459): cyclin-dependent kinase 1 [K02087; EC 2.7.11.22, 2.7.11.23]
Cdk2 (117696564): cyclin-dependent kinase 2 isoform X1 [K02206; EC 2.7.11.22]
Cdk2 (143436382): cyclin-dependent kinase 2 isoform X1 [K02206; EC 2.7.11.22]
Mcm5 (117723007): DNA replication licensing factor MCM5 [K02209; EC 5.6.2.3]
Mcm7 (143437987): DNA replication licensing factor MCM7 isoform X1 [K02210; EC 5.6.2.3]
Mcm4 (117718109): DNA replication licensing factor MCM4 [K02212; EC 5.6.2.3]
Chek1 (117699162): serine/threonine-protein kinase Chk1 [K02216; EC 2.7.11.1]
Chek1 (143438958): serine/threonine-protein kinase Chk1 isoform X1 [K02216; EC 2.7.11.1]
Pold1 (117696394): DNA polymerase delta catalytic subunit [K02327; EC 2.7.7.7]
Pold2 (117712473): DNA polymerase delta subunit 2 isoform X1 [K02328]
Mcm2 (117715365): DNA replication licensing factor MCM2 [K02540; EC 5.6.2.3]
Mcm3 (117722655): DNA replication licensing factor MCM3 isoform X1 [K02541; EC 5.6.2.3]
Mcm6 (117716324): DNA replication licensing factor MCM6 [K02542; EC 5.6.2.3]
Rad1 (117723668): cell cycle checkpoint protein RAD1 [K02830; EC 3.1.11.2]
Ssbp1 (117720515): single-stranded DNA-binding protein, mitochondrial [K03111]
Top3a (117710459): DNA topoisomerase 3-alpha isoform X2 [K03165; EC 5.6.2.1]
Top3b (117718309): DNA topoisomerase 3-beta-1 [K03165; EC 5.6.2.1]
Pold3 (117697052): DNA polymerase delta subunit 3 isoform X1 [K03504]
117702189: DNA polymerase delta subunit 3-like [K03504]
Pold4 (117714813): DNA polymerase delta subunit 4 isoform X1 [K03505]
Tp53 (117710574): cellular tumor antigen p53 [K04451]
Rad51 (117703360): DNA repair protein RAD51 homolog 1 [K04482]
Atm (117699494): serine-protein kinase ATM [K04728; EC 2.7.11.1]
Atm (143439208): serine-protein kinase ATM isoform X1 [K04728; EC 2.7.11.1]
Atr (117693267): serine/threonine-protein kinase ATR [K06640; EC 2.7.11.1]
Chek2 (117697671): serine/threonine-protein kinase Chk2 isoform X1 [K06641; EC 2.7.11.1]
Chek2 (143437543): serine/threonine-protein kinase Chk2 isoform X1 [K06641; EC 2.7.11.1]
Rad17 (117723748): cell cycle checkpoint protein [K06662]
Rpa1 (117711019): replication protein A 70 kDa DNA-binding subunit [K07466]
Mlh1 (117693750): DNA mismatch repair protein Mlh1 isoform X1 [K08734]
Msh6 (117717177): DNA mismatch repair protein Msh6 [K08737]
Brca2 (117697744): breast cancer type 2 susceptibility protein [K08775]
Brca2 (143437442): breast cancer type 2 susceptibility protein [K08775]
Mus81 (117723304): crossover junction endonuclease MUS81 [K08991; EC 3.1.22.-]
Slx4 (117711554): structure-specific endonuclease subunit SLX4 isoform X1 [K10484]
Ube2n (143436107): ubiquitin-conjugating enzyme E2 N [K10580; EC 2.3.2.23]
Herc2 (117698427): E3 ubiquitin-protein ligase HERC2 isoform X1 [K10595; EC 2.3.2.26]
Brca1 (117711765): breast cancer type 1 susceptibility protein isoform X1 [K10605; EC 2.3.2.27]
Rad18 (117714648): E3 ubiquitin-protein ligase RAD18 isoform X4 [K10627; EC 2.3.2.27]
Rnf8 (117724382): E3 ubiquitin-protein ligase RNF8 isoform X1 [K10667; EC 2.3.2.27]
Bard1 (117706030): BRCA1-associated RING domain protein 1 isoform X2 [K10683]
Ube2v1 (117702780): ubiquitin-conjugating enzyme E2 variant [K10704]
117705764: ubiquitin-conjugating enzyme E2 variant [K10704]
Ube2v2 (117718152): ubiquitin-conjugating enzyme E2 variant [K10704]
117724534: ubiquitin-conjugating enzyme E2 variant [K10704]
Topbp1 (117693583): topoisomerase (DNA) II binding protein 1 [K10728]
Recql4 (117718398): ATP-dependent DNA helicase Q4 isoform X2 [K10730; EC 5.6.2.4]
Rpa2 (117708220): replication protein A 32 kDa subunit [K10739]
Rpa3 (117720682): replication protein A 14 kDa subunit [K10740]
Dna2 (117724611): DNA replication ATP-dependent helicase/nuclease DNA2 [K10742; EC 5.6.2.3, 3.1.-.-]
Exo1 (117721793): exonuclease 1 [K10746; EC 3.1.-.-]
Lig1 (117700455): DNA ligase 1 isoform X1 [K10747; EC 6.5.1.1, 6.5.1.6, 6.5.1.7]
Lig1 (143440313): DNA ligase 1 [K10747; EC 6.5.1.1, 6.5.1.6, 6.5.1.7]
Mre11 (117699781): double-strand break repair protein MRE11 [K10865]
Rad50 (117709823): DNA repair protein RAD50 [K10866; EC 3.6.-.-]
Nbn (117698695): nibrin [K10867]
Rad51b (143437051): RAD51-like protein 1 [K10869]
Rad51c (117710886): RAD51-like protein 2 [K10870]
Rad51d (117712015): RAD51-like protein 3 [K10871]
Rad52 (117715429): DNA repair and recombination protein RAD52 [K10873]
Rad54l (117708475): DNA repair and recombination protein RAD54 and RAD54-like protein [K10875; EC 5.6.2.-]
117698702: DNA repair and recombination protein RAD54B [K10877; EC 5.6.2.-]
Xrcc2 (117720991): DNA-repair protein XRCC2 [K10879]
Xrcc3 (117697381): DNA-repair protein XRCC3 [K10880]
Sem1 (117720674): 26S proteasome complex subunit SEM1 [K10881]
Palb2 (117714291): partner and localizer of BRCA2 [K10897]
Wrn (117721789): bifunctional 3'-5' exonuclease/ATP-dependent helicase WRN isoform X3 [K10900; EC 5.6.2.4]
Blm (117710405): recQ-like DNA helicase BLM [K10901; EC 5.6.2.4]
Recql5 (117709983): ATP-dependent DNA helicase Q5 isoform X1 [K10902; EC 5.6.2.4]
Hus1 (117713065): HUS1 checkpoint protein [K10903]
Atrip (117725081): ATR interacting protein [K10905]
117695879: recQ-mediated genome instability protein 1-like [K10990]
Rmi1 (117713958): RecQ-mediated genome instability protein 1 [K10990]
143437348: RecQ-mediated genome instability protein 1 [K10990]
Rad9a (117714773): cell cycle checkpoint control protein RAD9A isoform X1 [K10994; EC 3.1.11.2]
Rtel1 (117703818): regulator of telomere elongation helicase 1 isoform X5 [K11136; EC 5.6.2.3]
117694218: histone H2A-Bbd type 2/3-like [K11251]
117694222: histone H2A-Bbd type 2/3-like [K11251]
117695007: histone H2A-Bbd type 2/3-like [K11251]
117695008: histone H2A-Bbd type 2/3-like [K11251]
117695014: histone H2A-Bbd type 2/3-like [K11251]
117695041: histone H2A-Bbd type 2/3-like [K11251]
H2al3 (117695446): histone H2A-Bbd type 1-like [K11251]
117698909: histone H2AX [K11251]
117701963: histone H2A type 1-H-like [K11251]
117701964: histone H2A type 1-B isoform X1 [K11251]
117701969: histone H2A type 1-B-like [K11251]
117701972: histone H2A type 1-B-like [K11251]
117707546: histone H2A type 2-B [K11251]
117707558: histone H2A type 2-A [K11251]
117707559: histone H2A type 2-A [K11251]
117707561: histone H2A type 2-C [K11251]
H2az1 (117707849): histone H2A.Z [K11251]
117709042: histone H2A.V-like [K11251]
H2ac25 (117710598): histone H2A type 3 [K11251]
H2az2 (117712330): histone H2A.V isoform X1 [K11251]
117713523: histone H2A type 1-B [K11251]
117713526: histone H2A type 1-H-like [K11251]
117713667: histone H2A type 1-B [K11251]
117713671: histone H2A type 1-B-like [K11251]
117713675: histone H2A type 1-B-like [K11251]
117713676: histone H2A type 1-B-like [K11251]
117713724: histone H2A type 1-H-like [K11251]
117713878: histone H2A type 4 [K11251]
Macroh2a1 (117714021): core histone macro-H2A.1 isoform X1 [K11251]
117714301: histone H2A type 1-B-like [K11251]
117714302: histone H2A type 1-B-like [K11251]
117714303: histone H2A type 1-B [K11251]
117714304: histone H2A type 1-B [K11251]
117714305: histone H2A type 1-B-like [K11251]
117714411: histone H2A type 1-B-like [K11251]
H2aj (117714844): histone H2A.J [K11251]
Macroh2a2 (117724402): core histone macro-H2A.2 [K11251]
Pds5a (117712607): sister chromatid cohesion protein PDS5 [K11267]
Pds5b (143438186): sister chromatid cohesion protein PDS5 [K11267]
117701962: histone H1.5 [K11275]
H1-1 (117714169): histone H1.1 [K11275]
H1-6 (117714294): histone H1t [K11275]
H1-4 (117714296): histone H1.4 [K11275]
H1-2 (117714297): histone H1.2 [K11275]
H1-10 (117715190): histone H1.10 isoform X1 [K11275]
H1-0 (117719153): histone H1.0 [K11275]
Brcc3 (117694559): lys-63-specific deubiquitinase BRCC36 isoform X1 [K11864; EC 3.4.19.-]
143436164: lys-63-specific deubiquitinase BRCC36-like [K11864; EC 3.4.19.-]
117701723: BRISC and BRCA1-A complex member 2-like [K12173]
Babam2 (117717159): BRISC and BRCA1-A complex member 2 isoform X1 [K12173]
Slx1a (117708201): structure-specific endonuclease subunit SLX1 [K15078; EC 3.6.1.-]
117708234: structure-specific endonuclease subunit SLX1 [K15078; EC 3.6.1.-]
Pif1 (117699400): ATP-dependent DNA helicase PIF1 [K15255; EC 5.6.2.3]
Pif1 (143439432): ATP-dependent DNA helicase PIF1 [K15255; EC 5.6.2.3]
Gen1 (117716887): holliday junction resolvase GEN1/YEN1 [K15338; EC 3.1.-.-]
Brip1 (117711738): Fanconi anemia group J protein [K15362; EC 5.6.2.3]
Rmi2 (117711336): RecQ-mediated genome instability protein 2 [K15365]
Pias4 (143435801): E3 SUMO-protein ligase PIAS4 isoform X1 [K16065; EC 2.3.2.27]
Sycp3 (117696276): synaptonemal complex protein 3 [K19528]
Rbbp8 (117719890): DNA endonuclease RBBP8 [K20773; EC 3.1.-.-]
Abraxas1 (143439800): BRCA1-A complex subunit Abraxas [K20774]
Uimc1 (117713840): BRCA1-A complex subunit RAP80 [K20775]
Babam1 (117721660): BRISC and BRCA1-A complex member 1 [K20776]
117694321: E3 ubiquitin-protein ligase RNF168 [K20779; EC 2.3.2.31]
Rnf168 (117718263): E3 ubiquitin-protein ligase RNF168 [K20779; EC 2.3.2.31]
Mdc1 (117724445): mediator of DNA damage checkpoint protein 1 [K20780]
Tp53bp1 (117703037): tumor suppressor p53-binding protein 1 [K20915]
Nsmce2 (117719364): E3 SUMO-protein ligase NSE2 isoform X1 [K22756; EC 2.3.2.-]
Fignl1 (117712950): fidgetin-like protein 1 [K22766; EC 5.6.2.-]
Smc5 (117708848): structural maintenance of chromosomes protein 5 [K22803]
Smc6 (117716886): structural maintenance of chromosomes protein 6 [K22804]
Spidr (117717791): DNA repair-scaffolding protein [K22806]
Nsmce1 (117713535): non-structural maintenance of chromosomes element 1 homolog [K22817; EC 2.3.2.27]
Nsmce3 (117693977): non-structural maintenance of chromosomes element 3 [K22823]
117712629: non-structural maintenance of chromosomes element 3 [K22823]
Nsmce4a (117699270): non-structural maintenance of chromosomes element 4 [K22825]
Zswim7 (117711040): zinc finger SWIM domain-containing protein 7 [K25770]
